# Base excision repair - Jannaschia sp. CCS1
KEGG pathway jan03410
Organism: Jannaschia sp. CCS1 (Prokaryotes > Bacteria > Alphaproteobacteria > Jannaschia)
Genes are placed on KEGG's reference pathway by orthology. The organism may not use every step.
Class: Genetic Information Processing > Replication and repair

Base excision repair (BER) is the predominant DNA damage repair pathway for the processing of small base lesions, derived from oxidation and alkylation damages. BER is normally defined as DNA repair initiated by lesion-specific DNA glycosylases and completed by either of the two sub-pathways: short-patch BER where only one nucleotide is replaced and long-patch BER where 2-13 nucleotides are replaced. Each sub-pathway of BER relies on the formation of protein complexes that assemble at the site of the DNA lesion and facilitate repair in a coordinated fashion. This process of complex formation appears to provide an increase in specificity and efficiency to the BER pathway, thereby facilitating the maintenance of genome integrity by preventing the accumulation of highly toxic repair intermediates.

## Genes
- Jann_1669: DNA-(apurinic or apyrimidinic site) lyase / endonuclease III [K10773; EC 3.2.2.-, 4.2.99.18]
- Jann_0395: A/G-specific DNA-adenine glycosylase [K03575; EC 3.2.2.31]
- Jann_4210: DNA-(apurinic or apyrimidinic site) lyase [K10563; EC 3.2.2.23, 4.2.99.18]
- Jann_1964: HhH-GPD [K01247; EC 3.2.2.21]
- Jann_0495: DNA-3-methyladenine glycosylase I [K01246; EC 3.2.2.20]
- Jann_2068: Uracil-DNA glycosylase superfamily [K21929; EC 3.2.2.27]
- Jann_3901: phage SPO1 DNA polymerase-related protein [K21929; EC 3.2.2.27]
- Jann_0421: exodeoxyribonuclease III [K01142; EC 3.1.11.2]
- Jann_2815: Exodeoxyribonuclease III [K01142; EC 3.1.11.2]
- Jann_1683: DNA polymerase I [K02335; EC 2.7.7.7]
- Jann_3002: exonuclease RecJ [K07462; EC 3.1.-.-]
- Jann_2504: DNA ligase NAD-dependent [K01972; EC 6.5.1.2]
